Organism: Populus trichocarpa
Source: PlantGSEA

Genes (1):
Potri.004G131700

Gene list: KEGG_CYTOCHROME_P450,_FAMILY_710,_SUBFAMILY_A
cytochrome P450, family 710, subfamily A
